A KEGG organism pathway
Organism: Shigella flexneri NCTC1 (serotype 2a) (Prokaryotes > Bacteria > Enterobacteria > Shigella) (part 2 of 2)
Projected from a reference pathway through KEGG orthologs, so not all of it need apply to this organism.

## Genes
  artQ (NCTC1_00816): arginine transporter permease subunit ArtQ,Arginine ABC transporter permease protein ArtQ,arginine transporter permease subunit ArtQ,ABC-type amino acid transport system, permease component,ectoine/hydroxyectoine ABC transporter, permease protein EhuD,Binding-protein-dependent transport system inner membrane component [K09999]
  artP (NCTC1_00818): arginine transporter ATP-binding subunit,Arginine transport ATP-binding protein ArtP,arginine transporter ATP-binding subunit,ABC-type arginine transport system, ATPase component,ectoine/hydroxyectoine ABC transporter, ATP-binding protein EhuA,ABC transporter [K10000; EC 7.4.2.1]
  gltK_1 (NCTC1_00676): glutamate/aspartate ABC transporter permease GltK,Glutamate/aspartate transport system permease protein gltK,glutamate/aspartate transport system permease GltK,ABC-type amino acid transport system, permease component,ectoine/hydroxyectoine ABC transporter, permease protein EhuC,Binding-protein-dependent transport system inner membrane component [K10002]
  gltJ (NCTC1_00675): glutamate/aspartate ABC transporter permease GltJ,Inner membrane amino-acid ABC transporter permease protein yecS,glutamate/aspartate transport system permease GltK,ABC-type amino acid transport system, permease component,ectoine/hydroxyectoine ABC transporter, permease protein EhuC,Binding-protein-dependent transport system inner membrane component [K10003]
  gltL (NCTC1_00677): glutamate/aspartate ABC transporter ATP-binding protein,Arginine transport ATP-binding protein ArtM,glutamine ABC transporter ATP-binding protein,ABC-type histidine transport system, ATPase component,ectoine/hydroxyectoine ABC transporter, ATP-binding protein EhuA,ABC transporter [K10004; EC 7.4.2.1]
  gltI (NCTC1_03580): amino acid ABC transporter periplasmic amino acid-binding protein,Glutamate/aspartate periplasmic-binding protein precursor,glutamate and aspartate transporter subunit,lysine-arginine-ornithine-binding periplasmic protein,Bacterial extracellular solute-binding proteins, family 3 [K09969]
  gltK_2 (NCTC1_03583): polar amino acid ABC transporter inner membrane subunit,Glutamate/aspartate transport system permease protein gltK,amino acid ABC transporter permease,ABC-type amino acid transport system, permease component,ectoine/hydroxyectoine ABC transporter, permease protein EhuC,Binding-protein-dependent transport system inner membrane component [K09970]
  yhdY (NCTC1_03584): transport system permease,Inner membrane amino-acid ABC transporter permease protein yhdY,amino acid ABC transporter permease,ABC-type amino acid transport system, permease component,ectoine/hydroxyectoine ABC transporter, permease protein EhuC,Binding-protein-dependent transport system inner membrane component [K09971]
  artM_2 (NCTC1_03585): amino acid ABC transporter ATP-binding protein,Arginine transport ATP-binding protein ArtM,glutamine ABC transporter ATP-binding protein,ABC-type histidine transport system, ATPase component,ectoine/hydroxyectoine ABC transporter, ATP-binding protein EhuA,ABC transporter [K09972; EC 7.4.2.1]
  fliY (NCTC1_02134): periplasmic glutamine-binding protein; permease,Sulfate starvation-induced protein 7,cystine transporter subunit,Response regulator containing a CheY-like receiver domain and a GGDEF domain,lysine-arginine-ornithine-binding periplasmic protein,Bacterial extracellular solute-binding proteins, family 3 [K02424]
  yecS (NCTC1_02132): L-cystine ABC transporter permease,Inner membrane amino-acid ABC transporter permease protein yecS,amino acid ABC transporter permease,ABC-type amino acid transport system, permease component,ectoine/hydroxyectoine ABC transporter, permease protein EhuC,Binding-protein-dependent transport system inner membrane component [K10009]
  yecC (NCTC1_02131): putative amino-acid ABC transporter ATP-binding protein YecC,Arginine transport ATP-binding protein ArtM,putative amino-acid ABC transporter ATP-binding protein YecC,ABC-type histidine transport system, ATPase component,ectoine/hydroxyectoine ABC transporter, ATP-binding protein EhuA,ABC transporter [K10010; EC 7.4.2.1]
  livK (NCTC1_03757): High-affinity leucine-specific transport protein, periplasmic binding protein,Leucine-specific-binding protein precursor,leucine ABC transporter subunit substrate-binding protein LivK,urea ABC transporter, urea binding protein,Receptor family ligand binding region [K01999]
  livJ (NCTC1_03759): high-affinity amino acid transport system periplasmic binding protein,Leu/Ile/Val-binding protein precursor,leucine ABC transporter subunit substrate-binding protein LivK,urea ABC transporter, urea binding protein,Receptor family ligand binding region [K01999]
  livH (NCTC1_03756): branched-chain amino acid transporter permease subunit LivH,LIV-I protein H,branched-chain amino acid transporter permease subunit LivH,Branched-chain amino acid ABC-type transport system, permease components,urea ABC transporter, permease protein UrtB,Branched-chain amino acid transport system / permease component [K01997]
  livM (NCTC1_03755): leucine/isoleucine/valine transporter permease subunit,leucine/isoleucine/valine transporter permease subunit,ABC-type branched-chain amino acid transport system, permease component,urea ABC transporter, permease protein UrtC,Branched-chain amino acid transport system / permease component [K01998]
  livG (NCTC1_03754): leucine/isoleucine/valine transporter ATP-binding subunit,Lipopolysaccharide export system ATP-binding protein LptB,leucine/isoleucine/valine transporter ATP-binding subunit,Uncharacterized ABC-type transport system, ATPase component,urea ABC transporter, ATP-binding protein UrtD,ABC transporter [K01995]
  livF (NCTC1_03753): leucine/isoleucine/valine transporter ATP-binding subunit,LIV-I protein F,leucine/isoleucine/valine transporter ATP-binding subunit,ABC-type Na+ transport system, ATPase component,urea ABC transporter, ATP-binding protein UrtE,ABC transporter [K01996]
  metQ (NCTC1_00194): DL-methionine transporter substrate-binding subunit,D-methionine-binding lipoprotein metQ precursor,DL-methionine transporter substrate-binding subunit,ABC-type taurine transport system, periplasmic component,lipoprotein, YaeC family,NLPA lipoprotein [K02073]
  metI (NCTC1_00195): DL-methionine transporter permease,D-methionine transport system permease protein metI,DL-methionine transporter permease subunit,ABC-type phosphate/phosphonate transport system, permease component,phosphonate ABC transporter, permease protein PhnE,Binding-protein-dependent transport system inner membrane component [K02072]
  metN (NCTC1_00196): DL-methionine transporter ATP-binding subunit,Methionine import ATP-binding protein MetN,DL-methionine transporter ATP-binding subunit,ABC-type proline/glycine betaine transport system, ATPase component,D-methionine ABC transporter, ATP-binding protein,ABC transporter [K02071]
  mppA (NCTC1_01988): transport periplasmic protein,Periplasmic murein peptide-binding protein precursor,oligopeptide ABC transporter substrate-binding protein OppA,ABC-type oligopeptide transport system, periplasmic component,nickel ABC transporter, nickel/metallophore periplasmic binding protein,Bacterial extracellular solute-binding proteins, family 5 Middle [K15580]
  oppA (NCTC1_01315): oligopeptide ABC transporter periplasmic oligopeptide-binding protein,Periplasmic oligopeptide-binding protein precursor,oligopeptide ABC transporter substrate-binding protein OppA,ABC-type oligopeptide transport system, periplasmic component,nickel ABC transporter, nickel/metallophore periplasmic binding protein,Bacterial extracellular solute-binding proteins, family 5 Middle [K15580]
  oppB (NCTC1_01316): oligopeptide transporter permease,Oligopeptide transport system permease protein oppB,oligopeptide transporter permease,nickel ABC transporter, permease subunit NikB,Binding-protein-dependent transport system inner membrane component [K15581]
  oppC (NCTC1_01317): oligopeptide ABC transporter permease OppC,Oligopeptide transport system permease protein oppC,oligopeptide ABC transporter permease OppC,ABC-type antimicrobial peptide transport system, permease component,nickel ABC transporter, permease subunit NikC,Binding-protein-dependent transport system inner membrane component [K15582]
  oppD (NCTC1_01318): oligopeptide ABC transporter ATP-binding protein,Glutathione import ATP-binding protein GsiA,oligopeptide transporter ATP-binding component,ABC-type oligopeptide transport system, ATPase component,nickel import ATP-binding protein NikD,Oligopeptide/dipeptide transporter, C-terminal region [K15583]
  oppF (NCTC1_01319): oligopeptide ABC transporter ATP-binding protein OppF,Glutathione import ATP-binding protein GsiA,oligopeptide ABC transporter ATP-binding protein OppF,ABC-type oligopeptide transport system, ATPase component,nickel import ATP-binding protein NikE,ABC transporter [K10823]
  dppA (NCTC1_03869): dipeptide transport protein,Dipeptide-binding protein,antimicrobial peptide ABC transporter periplasmic binding protein SapA,ABC-type oligopeptide transport system, periplasmic component,nickel ABC transporter, nickel/metallophore periplasmic binding protein,Bacterial extracellular solute-binding proteins, family 5 Middle [K12368]
  dppB (NCTC1_03868): dipeptide transporter permease DppB,Dipeptide transport system permease protein dppB,dipeptide transporter permease DppB,nickel ABC transporter, permease subunit NikB,Binding-protein-dependent transport system inner membrane component [K12369]
  dppC (NCTC1_03867): dipeptide transporter,Dipeptide transport system permease protein dppC,dipeptide transporter,ABC-type antimicrobial peptide transport system, permease component,nickel ABC transporter, permease subunit NikC,Binding-protein-dependent transport system inner membrane component [K12370]
  dppD (NCTC1_03866): dipeptide transporter ATP-binding subunit,Glutathione import ATP-binding protein GsiA,dipeptide transporter ATP-binding subunit,ABC-type oligopeptide transport system, ATPase component,nickel import ATP-binding protein NikD,Oligopeptide/dipeptide transporter, C-terminal region [K12371]
  dppF (NCTC1_03865): dipeptide transporter ATP-binding subunit,Glutathione import ATP-binding protein GsiA,dipeptide transporter ATP-binding subunit,ABC-type oligopeptide transport system, ATPase component,nickel import ATP-binding protein NikE,Oligopeptide/dipeptide transporter, C-terminal region [K12372]
  sapA (NCTC1_01374): peptide ABC transporter periplasmic peptide-binding protein,Dipeptide-binding protein,antimicrobial peptide ABC transporter periplasmic binding protein SapA,ABC-type oligopeptide transport system, periplasmic component,nickel ABC transporter, nickel/metallophore periplasmic binding protein,Bacterial extracellular solute-binding proteins, family 5 Middle [K19226]
  sapB_1 (NCTC1_01373): peptide ABC transporter permease SapB,Peptide transport system permease protein sapB,antimicrobial peptide ABC transporter permease SapB,nickel ABC transporter, permease subunit NikB,Binding-protein-dependent transport system inner membrane component [K19227]
  sapC (NCTC1_01372): peptide ABC transporter permease SapC,Peptide transport system permease protein sapC,antimicrobial peptide ABC transporter permease SapC,ABC-type antimicrobial peptide transport system, permease component,nickel ABC transporter, permease subunit NikC,Binding-protein-dependent transport system inner membrane component [K19228]
  sapD (NCTC1_01371): peptide ABC transporter ATP-binding protein SapD,Glutathione import ATP-binding protein GsiA,antimicrobial peptide ABC transporter ATP-binding protein,ABC-type oligopeptide transport system, ATPase component,nickel import ATP-binding protein NikD,ABC transporter [K19229]
  sapF (NCTC1_01370): peptide ABC transporter ATP-binding protein SapF,Glutathione import ATP-binding protein GsiA,antimicrobial peptide ABC system ATP-binding protein SapF,ABC-type antimicrobial peptide transport system, ATPase component,nickel import ATP-binding protein NikE,ABC transporter [K19230]
  nikA (NCTC1_03776): nickel ABC transporter periplasmic nickel-binding protein NikA,Nickel-binding periplasmic protein precursor,glutathione ABC transporter substrate-binding protein GsiB,ABC-type oligopeptide transport system, periplasmic component,nickel ABC transporter, nickel/metallophore periplasmic binding protein,Bacterial extracellular solute-binding proteins, family 5 Middle [K15584]
  nikB (NCTC1_03777): nickel transporter permease NikB,Nickel transport system permease protein nikB,nickel transporter permease NikB,nickel ABC transporter, permease subunit NikB,Binding-protein-dependent transport system inner membrane component [K15585]
  nikC (NCTC1_03778): nickel transporter permease NikC,Nickel transport system permease protein nikC,nickel transporter permease NikC,ABC-type antimicrobial peptide transport system, permease component,nickel ABC transporter, permease subunit NikC,Binding-protein-dependent transport system inner membrane component [K15586]
  nikD (NCTC1_03779): nickel transporter ATP-binding protein NikD,Glutathione import ATP-binding protein GsiA,nickel transporter ATP-binding protein NikD,ABC-type oligopeptide transport system, ATPase component,nickel import ATP-binding protein NikD,ABC transporter [K15587; EC 7.2.2.11]
  nikE (NCTC1_03780): nickel transporter ATP-binding protein NikE,Glutathione import ATP-binding protein GsiA,nickel transporter ATP-binding protein NikE,ABC-type oligopeptide transport system, ATPase component,nickel import ATP-binding protein NikE,ABC transporter [K10824; EC 7.2.2.11]
  gsiB (NCTC1_00790): transport protein,Glutathione-binding protein gsiB precursor,glutathione ABC transporter substrate-binding protein GsiB,ABC-type oligopeptide transport system, periplasmic component,nickel ABC transporter, nickel/metallophore periplasmic binding protein,Bacterial extracellular solute-binding proteins, family 5 Middle [K13889]
  gsiC (NCTC1_00791): glutathione ABC transporter permease GsiC,Glutathione transport system permease protein gsiC,glutathione ABC transporter permease GsiC,nickel ABC transporter, permease subunit NikB,Binding-protein-dependent transport system inner membrane component [K13890]
  gsiD (NCTC1_00792): glutathione ABC transporter permease GsiD,Glutathione transport system permease protein gsiD,glutathione ABC transporter permease GsiD,ABC-type antimicrobial peptide transport system, permease component,nickel ABC transporter, permease subunit NikC,Binding-protein-dependent transport system inner membrane component [K13891]
  gsiA_1 (NCTC1_00789): glutathione transporter ATP-binding protein,Glutathione import ATP-binding protein GsiA,glutathione transporter ATP-binding protein,ABC-type oligopeptide transport system, ATPase component,nickel import ATP-binding protein NikD,ABC transporter [K13892]
  appA_2 (NCTC1_02487): ABC transporter periplasmic solute-binding protein,Oligopeptide-binding protein AppA precursor,oligopeptide ABC transporter substrate-binding protein OppA,ABC-type oligopeptide transport system, periplasmic component,nickel ABC transporter, nickel/metallophore periplasmic binding protein,Bacterial extracellular solute-binding proteins, family 5 Middle [K13893]
  yejB (NCTC1_02488): ABC transporter permease,Inner membrane ABC transporter permease protein yejB,microcin C ABC transporter permease YejB,nickel ABC transporter, permease subunit NikB,Binding-protein-dependent transport system inner membrane component [K13894]
  yejE (NCTC1_02489): ABC transporter permease,Inner membrane ABC transporter permease protein yejE,microcin C ABC transporter permease,ABC-type antimicrobial peptide transport system, permease component,nickel ABC transporter, permease subunit NikC,Binding-protein-dependent transport system inner membrane component [K13895]
  gsiA_4 (NCTC1_02490): ABC transporter ATP-binding protein,Glutathione import ATP-binding protein GsiA,microcin C ABC transporter ATP-binding protein YejF,ABC-type oligopeptide transport system, ATPase component,nickel import ATP-binding protein NikD,ABC transporter [K13896]
  fepB (NCTC1_00527): iron-enterobactin transporter periplasmic binding protein,Ferrienterobactin-binding periplasmic protein precursor,iron-enterobactin transporter periplasmic binding protein,ABC-type Fe2+-enterobactin transport system, periplasmic component,heme ABC transporter, heme-binding protein isdE,Periplasmic binding protein [K23185]
  fepD (NCTC1_00525): Ferric enterobactin (Enterochelin) transport protein,Ferric enterobactin transport system permease protein fepD,iron-enterobactin transporter membrane protein,ABC-type Fe3+-siderophore transport system, permease component,proposed F420-0 ABC transporter, permease protein,FecCD transport family [K23186]
  fepG (NCTC1_00524): iron-enterobactin transporter permease,Ferric enterobactin transport system permease protein fepG,iron-enterobactin transporter permease,ABC-type enterobactin transport system, permease component,proposed F420-0 ABC transporter, permease protein,FecCD transport family [K23187]
  fepC (NCTC1_00523): iron-enterobactin transporter ATP-binding protein,Probable siderophore transport system ATP-binding protein YusV,iron-enterobactin transporter ATP-binding protein,ABC-type enterochelin transport system, ATPase component,proposed F420-0 ABC transporter, ATP-binding protein,ABC transporter [K23188; EC 7.2.2.17, 7.2.2.-]
  fhuD (NCTC1_00147): iron-hydroxamate transporter substrate-binding subunit,Iron(III)-hydroxamate-binding protein fhuD,iron-hydroxamate transporter substrate-binding subunit,ABC-type Fe3+-citrate transport system, periplasmic component,Periplasmic binding protein [K23227]
  fhuB (NCTC1_00148): iron-hydroxamate transporter permease subunit,Iron(III)-hydroxamate import system permease protein fhuB,iron-hydroxamate transporter permease subunit,ABC-type Fe3+-siderophore transport system, permease component,proposed F420-0 ABC transporter, permease protein,FecCD transport family [K23228]
  fhuC (NCTC1_00146): Ferrichrome transport ATP-binding protein FhuC,Iron(3+)-hydroxamate import ATP-binding protein FhuC,iron-hydroxamate transporter ATP-binding subunit,ABC-type enterochelin transport system, ATPase component,proposed F420-0 ABC transporter, ATP-binding protein,ABC transporter [K10829; EC 7.2.2.16]
  btuF (NCTC1_00153): Vitamin B12-binding protein precursor,Vitamin B12-binding protein precursor,vitamin B12-transporter protein BtuF,ABC-type hemin transport system, periplasmic component,putative ABC transporter PGF-CTERM-modified substrate-binding protein,Periplasmic binding protein [K06858]
  btuC (NCTC1_01639): vtamin B12-transporter permease,Vitamin B12 import system permease protein BtuC,vtamin B12-transporter permease,ABC-type cobalamin transport system, permease component,proposed F420-0 ABC transporter, permease protein,FecCD transport family [K06073]
  btuD (NCTC1_01641): vitamin B12-transporter ATPase,Vitamin B12 import ATP-binding protein BtuD,vitamin B12-transporter ATPase,ABC-type enterochelin transport system, ATPase component,proposed F420-0 ABC transporter, ATP-binding protein,ABC transporter [K06074; EC 7.6.2.8]
  yebL (NCTC1_02022): adhesin,High-affinity zinc uptake system protein znuA precursor,high-affinity zinc transporter periplasmic component,ABC-type Zn2+ transport system, periplasmic component/surface adhesin,anchored repeat ABC transporter, substrate-binding protein,Periplasmic solute binding protein family [K09815]
  znuB (NCTC1_02024): high-affinity zinc transporter membrane protein,High-affinity zinc uptake system membrane protein znuB,high-affinity zinc transporter membrane component,anchored repeat-type ABC transporter, permease subunit,ABC 3 transport family [K09816]
  znuC (NCTC1_02023): high-affinity zinc transporter ATPase,Zinc import ATP-binding protein ZnuC,high-affinity zinc transporter ATPase,ABC-type spermidine/putrescine transport systems, ATPase components,anchored repeat-type ABC transporter, ATP-binding subunit,ABC transporter [K09817; EC 7.2.2.20]
  sitA (NCTC1_01460): Iron transport protein, periplasmic-binding protein,Uncharacterized periplasmic iron-binding protein HI_0362 precursor,high-affinity zinc transporter periplasmic component,ABC-type Zn2+ transport system, periplasmic component/surface adhesin,anchored repeat ABC transporter, substrate-binding protein,Periplasmic solute binding protein family [K11604]
  sitC_2 (NCTC1_01458): iron/manganese transport system inner membrane protein SitC,Manganese transport system membrane protein mntB,high-affinity zinc transporter membrane component,anchored repeat-type ABC transporter, permease subunit,ABC 3 transport family [K11605]
  mntB (NCTC1_01457): chelated iron transport system membrane protein yfeD,Manganese transport system membrane protein mntB,high-affinity zinc transporter membrane component,anchored repeat-type ABC transporter, permease subunit,ABC 3 transport family [K11606]
  sitB_2 (NCTC1_01459): iron/manganese transport system inner membrane protein SitB,Iron(3+)-hydroxamate import ATP-binding protein FhuC,manganese/iron transporter ATP-binding protein,ABC-type enterochelin transport system, ATPase component,anchored repeat-type ABC transporter, ATP-binding subunit,ABC transporter [K11607]
  ecfA1_1 (NCTC1_03209): ABC transporter ATP-binding protein,Energy-coupling factor transporter ATP-binding protein EcfA,cobalt transporter ATP-binding subunit,ABC-type spermidine/putrescine transport systems, ATPase components,cobalt ABC transporter, ATP-binding protein,ABC transporter [K16786; EC 7.-.-.-]
  ecfA1_2 (NCTC1_03210): ABC transporter ATP-binding protein,Energy-coupling factor transporter ATP-binding protein EcfA1,cobalt transporter ATP-binding subunit,ABC-type spermidine/putrescine transport systems, ATPase components,cobalt ABC transporter, ATP-binding protein,ABC transporter [K16787; EC 7.-.-.-]
  lsrB_2 (NCTC1_01720): Autoinducer 2-binding protein lsrB precursor,autoinducer 2-binding protein lsrB,ABC-type sugar transport system, periplasmic component,rhamnose ABC transporter, rhamnose-binding protein [K10555]
  lsrC (NCTC1_01717): Inner membrane ABC transporter permease protein ydeY,Autoinducer 2 import system permease protein lsrC,autoinducer 2 ABC transporter permease LsrC,Predicted ABC-type sugar transport system, permease component,urea ABC transporter, permease protein UrtC,Branched-chain amino acid transport system / permease component [K10556]
  lsrD (NCTC1_01718): putative Ribose/xylose/arabinose/galactoside ABC-type transport systems, permease components,Autoinducer 2 import system permease protein lsrD,autoinducer 2 import system permease LsrD,Predicted ABC-type sugar transport system, permease component,Branched-chain amino acid transport system / permease component [K10557]
  lsrA (NCTC1_01716): ATPase,Autoinducer 2 import ATP-binding protein LsrA,autoinducer 2 ABC transporter ATP-binding protein LsrA,ABC-type spermidine/putrescine transport systems, ATPase components,D-xylose ABC transporter, ATP-binding protein,ABC transporter [K10558]
  lolC (NCTC1_01174): Lipoprotein-releasing system transmembrane protein lolC,Lipoprotein-releasing system transmembrane protein lolC,outer membrane-specific lipoprotein transporter subunit LolC,lipoprotein releasing system, transmembrane protein, LolC/E family,FtsX-like permease family [K09808]
  lolE (NCTC1_01176): outer membrane-specific lipoprotein transporter subunit LolE,Lipoprotein-releasing system transmembrane protein lolE,outer membrane-specific lipoprotein transporter subunit LolE,lipoprotein releasing system, transmembrane protein LolE,FtsX-like permease family [K09808]
  lolD_2 (NCTC1_01175): lipoprotein transporter ATP-binding subunit,Lipoprotein-releasing system ATP-binding protein LolD,lipoprotein transporter ATP-binding subunit,Predicted ABC-type transport system involved in lysophospholipase L1 biosynthesis, ATPase component,lipoprotein releasing system, ATP-binding protein,ABC transporter [K09810; EC 7.6.2.-]
  ccmD (NCTC1_02507): heme exporter protein D,Cytochrome c-type biogenesis protein CcmD,heme exporter protein CcmD,Heme exporter protein D (CcmD) [K02196]
  ccmC (NCTC1_02508): Heme exporter protein C,Cytochrome c-type biogenesis protein CcmC,heme exporter protein CcmC,Cytochrome C assembly protein [K02195]
  ccmB (NCTC1_02509): heme exporter protein CcmB,Cytochrome c-type biogenesis protein CcmB,heme exporter protein CcmB,CcmB protein [K02194]
  ccmA (NCTC1_02510): Cytochrome c biogenesis ATP-binding export protein ccmA,Cytochrome c biogenesis ATP-binding export protein CcmA,cytochrome c biogenesis protein CcmA,ABC-type transport system involved in cytochrome c biogenesis, ATPase component,heme ABC exporter, ATP-binding protein CcmA,ABC transporter [K02193; EC 7.6.2.5]
  lptF (NCTC1_03281): putative permease,Lipopolysaccharide export system permease protein lptF,lipopolysaccharide ABC transporter permease LptF,Predicted permeases,Predicted permease YjgP/YjgQ family [K07091]
  yjgP (NCTC1_04596): lipopolysaccharide ABC transporter permease LptF,Lipopolysaccharide export system permease protein lptF,lipopolysaccharide ABC transporter permease LptF,Predicted permeases,Predicted permease YjgP/YjgQ family [K07091]
  lptG (NCTC1_03280): putative permease, YjgP/YjgQ family,Lipopolysaccharide export system permease protein lptG,lipopolysaccharide ABC transporter permease,Predicted permeases,Predicted permease YjgP/YjgQ family [K11720]
  yjgQ (NCTC1_04595): Inner membrane protein yjgQ,Lipopolysaccharide export system permease protein lptG,lipopolysaccharide ABC transporter permease,Predicted permeases,Predicted permease YjgP/YjgQ family [K11720]
  lptB (NCTC1_03517): putative ABC transporter ATP-binding protein YhbG,Lipopolysaccharide export system ATP-binding protein LptB,lipopolysaccharide ABC transporter ATP-binding protein,Uncharacterized protein conserved in bacteria,daunorubicin resistance ABC transporter, ATP-binding protein,ABC transporter [K06861; EC 7.5.2.5]
  ftsX (NCTC1_03761): cell division protein FtsX,Cell division protein FtsX,cell division ABC transporter subunit FtsX,putative protein insertion permease FtsX,FtsX-like permease family [K09811]
  ftsE (NCTC1_03762): cell division protein FtsE,Cell division ATP-binding protein FtsE,cell division protein FtsE,ABC-type spermidine/putrescine transport systems, ATPase components,cell division ATP-binding protein FtsE,ABC transporter [K09812]
  msbA (NCTC1_00947): lipid transporter ATP-binding protein/permease,Lipid A export ATP-binding/permease protein MsbA,lipid transporter ATP-binding/permease protein,ABC-type bacteriocin/lantibiotic exporters, contain an N-terminal double-glycine peptidase domain,lipid A export permease/ATP-binding protein MsbA,ABC transporter transmembrane region [K11085; EC 7.5.2.6]
  mdlA (NCTC1_00405): multidrug transporter membrane\ATP-binding components,Probable multidrug resistance ABC transporter ATP-binding/permease protein YheI,putative multidrug transporter membrane\ATP-binding components,ABC-type bacteriocin/lantibiotic exporters, contain an N-terminal double-glycine peptidase domain,lipid A export permease/ATP-binding protein MsbA,ABC transporter transmembrane region [K18889]
  mdlB (NCTC1_00406): multidrug transporter membrane\ATP-binding components,Multidrug resistance-like ATP-binding protein MdlB,putative multidrug transporter membrane\ATP-binding components,ABC-type bacteriocin/lantibiotic exporters, contain an N-terminal double-glycine peptidase domain,lipid A export permease/ATP-binding protein MsbA,ABC transporter transmembrane region [K18890]
  cudC (NCTC1_00846): cysteine/glutathione ABC transporter membrane/ATP-binding protein,Lipid A export ATP-binding/permease protein MsbA,cysteine/glutathione ABC transporter membrane/ATP-binding component,ABC-type transport system involved in cytochrome bd biosynthesis, fused ATPase and permease components,thiol reductant ABC exporter, CydC subunit,ABC transporter [K16012]
  cydD (NCTC1_00847): cysteine/glutathione ABC transporter membrane/ATP-binding protein,ATP-binding/permease protein CydD,cysteine/glutathione ABC transporter membrane/ATP-binding component,ABC-type bacteriocin/lantibiotic exporters, contain an N-terminal double-glycine peptidase domain,thiol reductant ABC exporter, CydD subunit,ABC transporter transmembrane region [K16013]
  ybjZ (NCTC1_00837): macrolide transporter ATP-binding/permease,Macrolide export ATP-binding/permease protein MacB,macrolide transporter ATP-binding/permease protein,Predicted ABC-type transport system involved in lysophospholipase L1 biosynthesis, ATPase component,lipoprotein releasing system, ATP-binding protein,MacB-like periplasmic core domain [K05685; EC 7.6.2.-]
  yojI (NCTC1_02523): multidrug transporter membrane protein/ATP-binding component,ABC transporter ATP-binding protein YojI,multidrug transporter membrane component/ATP-binding component,ABC-type siderophore export system, fused ATPase and permease components,cyclic peptide transporter,ABC transporter [K06159]
  yddA_1 (NCTC1_01873): inner membrane ABC transporter ATP-binding protein,CDS102,putative transporter,ABC-type bacteriocin/lantibiotic exporters, contain an N-terminal double-glycine peptidase domain,peroxysomal long chain fatty acyl transporter,ABC transporter transmembrane region 2 [K02471]

## Compounds on the reference map, across all species
Orthophosphate; L-Glutamate; D-Glucose; Heme; Manganese; Glycine; Zinc cation; L-Alanine; L-Lysine; L-Aspartate; Glutathione; Sulfate; L-Arginine; L-Glutamine; L-Serine; Copper; L-Ornithine; L-Phenylalanine; Urea; Nitrite; Sucrose; sn-Glycerol 3-phosphate; D-Fructose; Oligopeptide; Dipeptide; Choline; Glycerol; Biotin; D-Ribose; L-Leucine; Putrescine; L-Histidine; myo-Inositol; N-Acetyl-D-glucosamine; L-Proline; L-Amino acid; D-Mannose; Cobalt ion; D-Xylose; L-Valine; Cellobiose; L-Threonine; Maltose; Adenosine; Lactose; Nitrate; Taurine; Riboflavin; L-Arabinose; HCO3-; Nickel; Inosine; Uridine; Spermidine; Thiosulfate; Deoxyguanosine; D-Galacturonate; Lipopolysaccharide; Thiamine; Xylitol; Guanosine; Mannitol; L-Isoleucine; 5-Aminolevulinate; Pectate; Cytidine; Carnitine; L-Cystine; Raffinose; Erythritol; Deoxyuridine; Deoxyadenosine; Betaine; D-Sorbitol; D-Methionine; Phospholipid; Deoxycytidine; Choline sulfate; Cyclomaltodextrin; alpha,alpha-Trehalose; Orthophosphoric monoester; Hydroxyproline; Inositol 1-phosphate; 4-Trimethylammoniobutanoate; 4-Amino-5-hydroxymethyl-2-methylpyrimidine; Sodium cation; Cyanate; D-Allose; Phthalate; Xylobiose; Bacitracin; Chitobiose; Nopaline; D-Rhamnose; Xanthosine; Lipoprotein; Maltotriose; Maltodextrin; Oleandomycin; Isomaltotriose; Digalacturonate; 2-Aminoethylphosphonate; Galactose oligosaccharide; Methyl beta-D-galactoside; (E)-4-(Trimethylammonio)but-2-enoate; Octopine; Ciprofloxacin; Melibiose; Deoxyinosine; Vitamin B12; Fe(III)hydroxamate; Fe(III)dicitrate; Fe-enterobactin; Molybdate; Norfloxacin; Capsular polysaccharide; Lipo-oligosaccharide; Teichoic acid; Hemine; Sparfloxacin; Moxifloxacin; Polymyxin B; Colistin sulfate; Fe2+; Fe3+; Alkanesulfonate; Coelichelin; AI-2; Mannopine; Nickel(2+); N-Formyl-4-amino-5-aminomethyl-2-methylpyrimidine; alpha-1,5-L-Arabinobiose; alpha-1,5-L-Arabinotriose; alpha-1,5-L-Arabinotetraose; Aldotetraouronic acid; Tungstate; D-Galactofuranose; S-Methyl-L-cysteine; Maltotetraose

The pathway described above: ABC transporters - Shigella flexneri NCTC1 (serotype 2a)
KEGG pathway sft02010
